Pentose phosphate pathway in Clostridium luticellarii

Class: Carbohydrate degradation. Proteins placed by automatic annotation (unreviewed entries).

Sub-pathway: D-glyceraldehyde 3-phosphate and beta-D-fructose 6-phosphate from D-ribose 5-phosphate and D-xylulose 5-phosphate (non-oxidative stage)
Step 2 of 3: transaldolase (EC 2.2.1.2). Genes: tal (CLLU_33420, A0A2T0B962)
  D-sedoheptulose 7-phosphate + D-glyceraldehyde 3-phosphate = D-erythrose 4-phosphate + beta-D-fructose 6-phosphate [RHEA:17053]
